RNA processing > pre-mRNA splicing > U2-type-intron-specific major spliceosome > U2 small nuclear ribonucleoprotein particle (snRNP) > U2AF pre-RNA splicing auxiliary factor heterodimer
Capsicum annuum, MapMan bin assignment (PLAZA 5.0)

Identifier: 16.2.1.2.11
Parent bin: RNA processing > pre-mRNA splicing > U2-type-intron-specific major spliceosome > U2 small nuclear ribonucleoprotein particle (snRNP)
Child terms with annotated genes: RNA processing > pre-mRNA splicing > U2-type-intron-specific major spliceosome > U2 small nuclear ribonucleoprotein particle (snRNP) > U2AF pre-RNA splicing auxiliary factor heterodimer > small subunit U2AF1/U2AF35 (3); RNA processing > pre-mRNA splicing > U2-type-intron-specific major spliceosome > U2 small nuclear ribonucleoprotein particle (snRNP) > U2AF pre-RNA splicing auxiliary factor heterodimer > large subunit U2AF2/U2AF65 (1)

RNA processing > pre-mRNA splicing > U2-type-intron-specific major spliceosome > U2 small nuclear ribonucleoprotein particle (snRNP) > U2AF pre-RNA splicing auxiliary factor heterodimer > small subunit U2AF1/U2AF35 (3):
- CAN.G1138.10
- CAN.G644.36
- CAN.G386.32

RNA processing > pre-mRNA splicing > U2-type-intron-specific major spliceosome > U2 small nuclear ribonucleoprotein particle (snRNP) > U2AF pre-RNA splicing auxiliary factor heterodimer > large subunit U2AF2/U2AF65 (1):
CAN.G358.120
